Glutamate metabolism in Thiomicrorhabdus chilensis DSM 12352
Subsystem of EMBL GEMs Thiomicrorhabdus chilensis DSM 12352, a genome-scale metabolic model of Thiomicrorhabdus chilensis DSM 12352. It holds 5 reactions and 8 genes.
The model file names no subsystems; reactions are grouped by the subsystem or pathway that their identifiers have in BiGG, VMH, KEGG or MetaCyc, so a group may be only a fragment of its pathway.

1. Glutamine synthetase, EC 6.3.1.2
   ATP + L-Glutamate + Ammonium -> ADP + L-Glutamine + H+ + Phosphate  (cytosol)
   Genes: WP_028485941.1 or WP_028486041.1 or WP_028486105.1

2. Glutaminase, EC 6.3.5.5
   L-Glutamine + H2O -> L-Glutamate + Ammonium  (cytosol)
   Genes: WP_028486596.1

3. Glutamate dehydrogenase  NAD, EC 1.4.1.4
   L-Glutamate + H2O + Nicotinamide adenine dinucleotide -> 2-Oxoglutarate + H+ + Nicotinamide adenine dinucleotide - reduced + Ammonium  (cytosol)
   Genes: WP_028486686.1

4. Glutamate dehydrogenase (NADP), EC 1.4.1.4
   L-Glutamate + H2O + Nicotinamide adenine dinucleotide phosphate <-> 2-Oxoglutarate + H+ + Nicotinamide adenine dinucleotide phosphate - reduced + Ammonium  (cytosol)
   Genes: WP_028486812.1

5. Glutamate synthase (NADPH), EC 1.4.1.13
   2-Oxoglutarate + L-Glutamine + H+ + Nicotinamide adenine dinucleotide phosphate - reduced -> 2 L-Glutamate + Nicotinamide adenine dinucleotide phosphate  (cytosol)
   Genes: WP_028485710.1 and WP_028485711.1